23S rRNA modification in Methanonatronarchaeum sp. AMET-Sl

Genome GCF_029854155.1 (Euryarchaeota); 1 of 12 orthologous groups present.

- RlmE, 23S rRNA U2552 (ribose-2'-O)-methylase RlmE/FtsJ (COG0293; EC 2.1.1.166): QEN48_RS06170 (WP_280108028.1, 250 aa)
  uridine(2552) in 23S rRNA + S-adenosyl-L-methionine = 2'-O-methyluridine(2552) in 23S rRNA + S-adenosyl-L-homocysteine + H(+)
Not found in this genome: RlmF (COG3129), RlmH (COG1576), RlmJ (COG2961), RlmK (COG1092), RlmL (COG0116), RlmM (COG2933), RlmN (COG0820), RlhA (COG0826), RluA (COG0564), MrnC (COG1939), YhaM (COG3481)
